L-serine biosynthesis in Nitrosomonas communis

Class: Amino-acid biosynthesis. Proteins placed by automatic annotation (unreviewed entries).

Sub-pathway: L-serine from 3-phospho-D-glycerate
Step 1 of 3: phosphoglycerate dehydrogenase (EC 1.1.1.95); 2-oxoglutarate reductase (EC 1.1.1.399). Genes: AAW31_16755 (A0A0F7KIZ6), SAMN05421863_105010 (A0A1I4TF58)
  (2R)-3-phosphoglycerate + NAD(+) = 3-phosphooxypyruvate + NADH + H(+) [RHEA:12641]
  (R)-2-hydroxyglutarate + NAD(+) = 2-oxoglutarate + NADH + H(+) [RHEA:49612]
Step 2 of 3: phosphoserine transaminase (EC 2.6.1.52). Genes: serC (AAW31_16750, A0A0F7KJU8), serC (SAMN05421863_10509, A0A1I4TFG0)
  O-phospho-L-serine + 2-oxoglutarate = 3-phosphooxypyruvate + L-glutamate [RHEA:14329]
  4-(phosphooxy)-L-threonine + 2-oxoglutarate = (R)-3-hydroxy-2-oxo-4-phosphooxybutanoate + L-glutamate [RHEA:16573]
Step 3 of 3: phosphoserine phosphatase (EC 3.1.3.3). Genes: AAW31_17720 (A0A0F7KIA9)
  O-phospho-L-serine + H2O = L-serine + phosphate [RHEA:21208]
  O-phospho-D-serine + H2O = D-serine + phosphate [RHEA:24873]
Step 3 of 3: phosphoserine phosphatase (EC 3.1.3.3). Genes: SAMN05421863_102035 (A0A1I4PHX4)
  O-phospho-D-serine + H2O = D-serine + phosphate [RHEA:24873]
  O-phospho-L-serine + H2O = L-serine + phosphate [RHEA:21208]
